Solute transport > carrier-mediated transport > APC superfamily > proton:urea symporter (DUR)
Fragaria vesca, MapMan bin assignment (PLAZA 5.0)

Identifier: 24.2.3.7
Parent bin: Solute transport > carrier-mediated transport > APC superfamily

Genes assigned to this bin (1):
- FvH4_5g24140
